Isopentenyl diphosphate biosynthesis via DXP pathway in Alcanivorax hongdengensis A-11-3

Class: Isoprenoid biosynthesis. Proteins placed by automatic annotation (unreviewed entries).

Sub-pathway: isopentenyl diphosphate from 1-deoxy-D-xylulose 5-phosphate
Step 1 of 6: 1-deoxy-D-xylulose-5-phosphate reductoisomerase (EC 1.1.1.267). Genes: dxr (A11A3_05439, L0WGZ4)
  2-C-methyl-D-erythritol 4-phosphate + NADP(+) = 1-deoxy-D-xylulose 5-phosphate + NADPH + H(+) [RHEA:13717]
Step 2 of 6: 2-C-methyl-D-erythritol 4-phosphate cytidylyltransferase (EC 2.7.7.60). Genes: ispD (A11A3_05519, L0WDL9)
  2-C-methyl-D-erythritol 4-phosphate + CTP + H(+) = 4-CDP-2-C-methyl-D-erythritol + diphosphate [RHEA:13429]
Step 3 of 6: 4-(cytidine 5'-diphospho)-2-C-methyl-D-erythritol kinase (EC 2.7.1.148). Genes: ispE (A11A3_10022, L0WDD3)
  4-CDP-2-C-methyl-D-erythritol + ATP = 4-CDP-2-C-methyl-D-erythritol 2-phosphate + ADP + H(+) [RHEA:18437]
Step 4 of 6: 2-C-methyl-D-erythritol 2,4-cyclodiphosphate synthase (EC 4.6.1.12). Genes: ispF (A11A3_05524, L0WG46)
  4-CDP-2-C-methyl-D-erythritol 2-phosphate = 2-C-methyl-D-erythritol 2,4-cyclic diphosphate + CMP [RHEA:23864]
Step 5 of 6: (E)-4-hydroxy-3-methylbut-2-enyl-diphosphate synthase (flavodoxin) (EC 1.17.7.3). Genes: ispG (A11A3_02367, L0WF63)
  (2E)-4-hydroxy-3-methylbut-2-enyl diphosphate + oxidized [flavodoxin] + H2O + 2 H(+) = 2-C-methyl-D-erythritol 2,4-cyclic diphosphate + reduced [flavodoxin] [RHEA:43604]
Step 6 of 6: 4-hydroxy-3-methylbut-2-enyl diphosphate reductase (EC 1.17.7.4). Genes: ispH (A11A3_08705, L0WCM4)
  dimethylallyl diphosphate + 2 oxidized [2Fe-2S]-[ferredoxin] + H2O = (2E)-4-hydroxy-3-methylbut-2-enyl diphosphate + 2 reduced [2Fe-2S]-[ferredoxin] + 2 H(+) [RHEA:24825]
  isopentenyl diphosphate + 2 oxidized [2Fe-2S]-[ferredoxin] + H2O = (2E)-4-hydroxy-3-methylbut-2-enyl diphosphate + 2 reduced [2Fe-2S]-[ferredoxin] + 2 H(+) [RHEA:24488]
